Ether lipid metabolism - Pseudoalteromonas carrageenovora
KEGG pathway pcar00565
Organism: Pseudoalteromonas carrageenovora (Prokaryotes > Bacteria > other Gammaproteobacteria > Pseudoalteromonas)
Derived from the reference map by orthology, which does not show that the pathway is active here.
Class: Metabolism > Lipid metabolism

## Reactions
- O-1-Alk-1-enyl-2-acyl-sn-glycero-3-phosphoethanolamine => 1-(1-Alkenyl)-sn-glycero-3-phosphoethanolamine. O-1-Alk-1-enyl-2-acyl-sn-glycero-3-phosphoethanolamine + H2O <=> 1-(1-Alkenyl)-sn-glycero-3-phosphoethanolamine + Carboxylate (R07379, EC 3.1.1.4). Catalysed by phospholipase A1/A2: PC2016_2980.
- 1-Radyl-2-acyl-sn-glycero-3-phosphocholine => 1-Organyl-2-lyso-sn-glycero-3-phosphocholine. 1-Radyl-2-acyl-sn-glycero-3-phosphocholine + H2O <=> 1-Organyl-2-lyso-sn-glycero-3-phosphocholine + Carboxylate (R07387, EC 3.1.1.4). Catalysed by phospholipase A1/A2: PC2016_2980.
